One subsystem of EMBL GEMs Dickeya solani IPO 2222, a genome-scale metabolic model of Dickeya solani IPO 2222: 252 reactions and 190 genes (part 2 of 2).
The model file names no subsystems; reactions are grouped by the subsystem or pathway that their identifiers have in BiGG, VMH, KEGG or MetaCyc, so a group may be only a fragment of its pathway.

reaction | equation | compartment | EC | gene rule | PMID
ICITt kt | H+ [periplasm] + Isocitrate [periplasm] ⇌ H+ [cytosol] + Isocitrate [cytosol] | several | - | A4U42_RS14245 | -
L-isoleucine transport via ABC system (periplasm) | ATP [cytosol] + H2O [cytosol] + L-Isoleucine [periplasm] → ADP [cytosol] + H+ [cytosol] + L-Isoleucine [cytosol] + Phosphate [cytosol] | several | - | (A4U42_RS10430 and A4U42_RS10415 and A4U42_RS10425 and WP_080643286.1) or (livG and urtB and livF and A4U42_RS08115 and A4U42_RS08125) or (livG and livF and A4U42_RS08115 and livH and A4U42_RS08125) | -
L-isoleucine reversible transport via proton symport (periplasm) | H+ [periplasm] + L-Isoleucine [periplasm] ⇌ H+ [cytosol] + L-Isoleucine [cytosol] | several | - | brnQ | -
Indole transport via proton symport, irreversible (periplasm) | H+ [cytosol] + Indole [cytosol] → H+ [periplasm] + Indole [periplasm] | several | - | A4U42_RS14635 or (A4U42_RS14630 and A4U42_RS01710) or (tolC and A4U42_RS14630 and A4U42_RS01710) or (tolC and A4U42_RS01705 and A4U42_RS01710) | -
Isethionate transport via ABC system (periplasm) | ATP [cytosol] + H2O [cytosol] + Isethionic acid [periplasm] → ADP [cytosol] + H+ [cytosol] + Isethionic acid [cytosol] + Phosphate [cytosol] | several | - | (A4U42_RS00720 and ssuC and ssuB) or (ssuC and ssuB and WP_099048996.1) | -
KDO(2)-lipid IV A transport via ABC system (periplasm) | ATP [cytosol] + H2O [cytosol] + KDO(2)-lipid IV(A) [cytosol] → ADP [cytosol] + H+ [cytosol] + Phosphate [cytosol] + KDO(2)-lipid IV(A) [periplasm] | several | - | A4U42_RS14575 or msbA | -
L-leucine transport via ABC system (periplasm) | ATP [cytosol] + H2O [cytosol] + L-Leucine [periplasm] → ADP [cytosol] + H+ [cytosol] + L-Leucine [cytosol] + Phosphate [cytosol] | several | - | (livG and livF and A4U42_RS08115 and livH) or (A4U42_RS10430 and A4U42_RS10415 and A4U42_RS10425 and WP_080643286.1) or (livG and urtB and livF and A4U42_RS08115 and A4U42_RS08125) or (livG and livF and A4U42_RS08115 and livH and A4U42_RS08125) | -
L-leucine reversible transport via proton symport (periplasm) | H+ [periplasm] + L-Leucine [periplasm] ⇌ H+ [cytosol] + L-Leucine [cytosol] | several | - | brnQ | -
Lipoate transport via proton symport (periplasm) | H+ [periplasm] + Lipoate [periplasm] → H+ [cytosol] + Lipoate [cytosol] | several | - | - | -
L-lactate reversible transport via proton symport (periplasm) | H+ [periplasm] + L-Lactate [periplasm] ⇌ H+ [cytosol] + L-Lactate [cytosol] | several | - | A4U42_RS16050 | -
L-Lyxose transport via proton symport (periplasm) | H+ [periplasm] + L-Lyxose [periplasm] → H+ [cytosol] + L-Lyxose [cytosol] | several | - | - | -
D-Malate transport via proton symport (2 H) (periplasm) | 2 H+ [periplasm] + D-Malate [periplasm] → 2 H+ [cytosol] + D-Malate [cytosol] | several | - | A4U42_RS08230 | -
Malate transport via proton symport (2 H) (periplasm) | 2 H+ [periplasm] + L-Malate [periplasm] → 2 H+ [cytosol] + L-Malate [cytosol] | several | - | A4U42_RS08230 | -
Malate transport via proton symport (3 H) (periplasm) | 3 H+ [periplasm] + L-Malate [periplasm] → 3 H+ [cytosol] + L-Malate [cytosol] | several | - | A4U42_RS11905 or A4U42_RS16650 | -
Maltose transport via PEP:Pyr PTS (periplasm) | Phosphoenolpyruvate [cytosol] + Maltose [periplasm] → Maltose 6'-phosphate [cytosol] + Pyruvate [cytosol] | several | - | crr and ptsH | -
Mannose-6-phosphate transport via phosphate antiport (periplasm) | 2 Phosphate [cytosol] + D-Mannose 6-phosphate [periplasm] → D-Mannose 6-phosphate [cytosol] + 2 Phosphate [periplasm] | several | - | uhpT | -
D-mannose transport via PEP:Pyr PTS (periplasm) | Phosphoenolpyruvate [cytosol] + D-Mannose [periplasm] → D-Mannose 6-phosphate [cytosol] + Pyruvate [cytosol] | several | - | (ptsH and A4U42_RS20265 and A4U42_RS20260 and manX) or (ptsI and ptsH and A4U42_RS20265 and A4U42_RS20260 and manX) | -
Methanol reversible transport via diffusion (periplasm) | Methanol [periplasm] ⇌ Methanol [cytosol] | several | - | none (spontaneous) | -
L-methionine transport via ABC system (periplasm) | ATP [cytosol] + H2O [cytosol] + L-Methionine [periplasm] → ADP [cytosol] + H+ [cytosol] + L-Methionine [cytosol] + Phosphate [cytosol] | several | - | (metN and A4U42_RS04410) or (metN and A4U42_RS04410 and A4U42_RS04415) or (A4U42_RS10430 and A4U42_RS10415 and A4U42_RS10425 and WP_080643286.1) | -
Mannitol transport via PEP:Pyr PTS (periplasm) | Phosphoenolpyruvate [cytosol] + D-Mannitol [periplasm] → D-Mannitol 1-phosphate [cytosol] + Pyruvate [cytosol] | several | - | (A4U42_RS09420 and ptsH) or (A4U42_RS09420 and ptsI and ptsH) | -
Manganese (Mn+2) transport in via proton symport (periplasm) | H+ [periplasm] + Mn2+ [periplasm] → H+ [cytosol] + Mn2+ [cytosol] | several | - | A4U42_RS13165 | -
Methanesulfonate transport via ABC system (periplasm) | ATP [cytosol] + H2O [cytosol] + Methanesulfonate [periplasm] → ADP [cytosol] + H+ [cytosol] + Methanesulfonate [cytosol] + Phosphate [cytosol] | several | - | (A4U42_RS00720 and ssuC and ssuB) or (ssuC and ssuB and WP_099048996.1) | -
Nicotinic acid transport via proton symport  periplasm | H+ [periplasm] + Nicotinate [periplasm] → H+ [cytosol] + Nicotinate [cytosol] | several | - | - | -
NMN permease (periplasm) | NMN [periplasm] → NMN [cytosol] | several | - | pnuC | -
Nitrate transport via ABC system (periplasm) | ATP [cytosol] + H2O [cytosol] + Nitrate [periplasm] → ADP [cytosol] + H+ [cytosol] + Nitrate [cytosol] + Phosphate [cytosol] | several | 3.6.3.26 | A4U42_RS01680 and A4U42_RS01690 | -
Oxaloacetate transport via proton symport 2 H  periplasm | 2 H+ [periplasm] + Oxaloacetate [periplasm] → 2 H+ [cytosol] + Oxaloacetate [cytosol] | several | - | rhtA or A4U42_RS08230 | -
Ornithine transport via ABC system (periplasm) | ATP [cytosol] + H2O [cytosol] + Ornithine [periplasm] → ADP [cytosol] + H+ [cytosol] + Ornithine [cytosol] + Phosphate [cytosol] | several | 3.6.3.21 | (hisP and A4U42_RS01980 and A4U42_RS01985) or (A4U42_RS01650 and hisP and A4U42_RS01980 and A4U42_RS01985) or (hisP and A4U42_RS01980 and A4U42_RS01985 and A4U42_RS01990) | -
Orotate transport via proton symport (2 H) (periplasm) | 2 H+ [periplasm] + Orotate [periplasm] → 2 H+ [cytosol] + Orotate [cytosol] | several | - | A4U42_RS08230 | -
Phosphatidate transport via ABC system (n-C12:0, periplasm) | ATP [cytosol] + H2O [cytosol] + 1,2-didodecanoyl-sn-glycerol 3-phosphate [cytosol] → ADP [cytosol] + H+ [cytosol] + Phosphate [cytosol] + 1,2-didodecanoyl-sn-glycerol 3-phosphate [periplasm] | several | - | A4U42_RS14575 or msbA | -
Phosphatidate transport via ABC system (n-C14:0, periplasm) | ATP [cytosol] + H2O [cytosol] + 1,2-ditetradecanoyl-sn-glycerol 3-phosphate [cytosol] → ADP [cytosol] + H+ [cytosol] + Phosphate [cytosol] + 1,2-ditetradecanoyl-sn-glycerol 3-phosphate [periplasm] | several | - | A4U42_RS14575 or msbA | -
Phosphatidate transport via ABC system (n-C14:1, periplasm) | ATP [cytosol] + H2O [cytosol] + 1,2-ditetradec-7-enoyl-sn-glycerol 3-phosphate [cytosol] → ADP [cytosol] + H+ [cytosol] + Phosphate [cytosol] + 1,2-ditetradec-7-enoyl-sn-glycerol 3-phosphate [periplasm] | several | - | A4U42_RS14575 or msbA | -
Phosphatidate transport via ABC system (n-C16:0, periplasm) | ATP [cytosol] + H2O [cytosol] + 1,2-dihexadecanoyl-sn-glycerol 3-phosphate [cytosol] → ADP [cytosol] + H+ [cytosol] + Phosphate [cytosol] + 1,2-dihexadecanoyl-sn-glycerol 3-phosphate [periplasm] | several | - | A4U42_RS14575 or msbA | -
Phosphatidate transport via ABC system (n-C16:1, periplasm) | ATP [cytosol] + H2O [cytosol] + 1,2-dihexadec-9-enoyl-sn-glycerol 3-phosphate [cytosol] → ADP [cytosol] + H+ [cytosol] + Phosphate [cytosol] + 1,2-dihexadec-9-enoyl-sn-glycerol 3-phosphate [periplasm] | several | - | A4U42_RS14575 or msbA | -
Phosphatidate transport via ABC system (n-C18:0, periplasm) | ATP [cytosol] + H2O [cytosol] + 1,2-dioctadecanoyl-sn-glycerol 3-phosphate [cytosol] → ADP [cytosol] + H+ [cytosol] + Phosphate [cytosol] + 1,2-dioctadecanoyl-sn-glycerol 3-phosphate [periplasm] | several | - | A4U42_RS14575 or msbA | -
Phosphatidate transport via ABC system (n-C18:1, periplasm) | ATP [cytosol] + H2O [cytosol] + 1,2-dioctadec-11-enoyl-sn-glycerol 3-phosphate [cytosol] → ADP [cytosol] + H+ [cytosol] + Phosphate [cytosol] + 1,2-dioctadec-11-enoyl-sn-glycerol 3-phosphate [periplasm] | several | - | A4U42_RS14575 or msbA | -
Phenylacetic acid transport via sodium symport MSF | Sodium [periplasm] + Phenylacetic acid [periplasm] ⇌ Sodium [cytosol] + Phenylacetic acid [cytosol] | several | - | - | -
Phosphatidylethanolamine transport via ABC system (n-C12:0, periplasm) | ATP [cytosol] + H2O [cytosol] + Phosphatidylethanolamine (didodecanoyl, n-C12:0) [cytosol] → ADP [cytosol] + H+ [cytosol] + Phosphate [cytosol] + Phosphatidylethanolamine (didodecanoyl, n-C12:0) [periplasm] | several | - | A4U42_RS14575 or msbA | -
Phosphatidylethanolamine transport via ABC system (n-C14:0, periplasm) | ATP [cytosol] + H2O [cytosol] + Phosphatidylethanolamine (ditetradecanoyl, n-C14:0) [cytosol] → ADP [cytosol] + H+ [cytosol] + Phosphate [cytosol] + Phosphatidylethanolamine (ditetradecanoyl, n-C14:0) [periplasm] | several | - | A4U42_RS14575 or msbA | -
Phosphatidylethanolamine transport via ABC system (n-C14:1, periplasm) | ATP [cytosol] + H2O [cytosol] + Phosphatidylethanolamine (ditetradec-7-enoyl, n-C14:1) [cytosol] → ADP [cytosol] + H+ [cytosol] + Phosphate [cytosol] + Phosphatidylethanolamine (ditetradec-7-enoyl, n-C14:1) [periplasm] | several | - | A4U42_RS14575 or msbA | -
Phosphatidylethanolamine transport via ABC system (n-C16:0, periplasm) | ATP [cytosol] + H2O [cytosol] + Phosphatidylethanolamine (dihexadecanoyl, n-C16:0) [cytosol] → ADP [cytosol] + H+ [cytosol] + Phosphate [cytosol] + Phosphatidylethanolamine (dihexadecanoyl, n-C16:0) [periplasm] | several | - | A4U42_RS14575 or msbA | -
Phosphatidylethanolamine transport via ABC system (n-C16:1, periplasm) | ATP [cytosol] + H2O [cytosol] + Phosphatidylethanolamine (dihexadec-9enoyl, n-C16:1) [cytosol] → ADP [cytosol] + H+ [cytosol] + Phosphate [cytosol] + Phosphatidylethanolamine (dihexadec-9enoyl, n-C16:1) [periplasm] | several | - | A4U42_RS14575 or msbA | -
Phosphatidylethanolamine transport via ABC system (n-C18:0, periplasm) | ATP [cytosol] + H2O [cytosol] + Phosphatidylethanolamine (dioctadecanoyl, n-C18:0) [cytosol] → ADP [cytosol] + H+ [cytosol] + Phosphate [cytosol] + Phosphatidylethanolamine (dioctadecanoyl, n-C18:0) [periplasm] | several | - | A4U42_RS14575 or msbA | -
Phosphatidylethanolamine transport via ABC system (n-C18:1, periplasm) | ATP [cytosol] + H2O [cytosol] + Phosphatidylethanolamine (dioctadec-11-enoyl, n-C18:1) [cytosol] → ADP [cytosol] + H+ [cytosol] + Phosphate [cytosol] + Phosphatidylethanolamine (dioctadec-11-enoyl, n-C18:1) [periplasm] | several | - | A4U42_RS14575 or msbA | -
Phosphatidylglycerol transport via ABC system (n-C12:0, periplasm) | ATP [cytosol] + H2O [cytosol] + Phosphatidylglycerol (didodecanoyl, n-C12:0) [cytosol] → ADP [cytosol] + H+ [cytosol] + Phosphate [cytosol] + Phosphatidylglycerol (didodecanoyl, n-C12:0) [periplasm] | several | - | A4U42_RS14575 or msbA | -
Phosphatidylglycerol transport via ABC system (n-C14:0, periplasm) | ATP [cytosol] + H2O [cytosol] + Phosphatidylglycerol (ditetradecanoyl, n-C14:0) [cytosol] → ADP [cytosol] + H+ [cytosol] + Phosphate [cytosol] + Phosphatidylglycerol (ditetradecanoyl, n-C14:0) [periplasm] | several | - | A4U42_RS14575 or msbA | -
Phosphatidylglycerol transport via ABC system (n-C14:1, periplasm) | ATP [cytosol] + H2O [cytosol] + Phosphatidylglycerol (ditetradec-7-enoyl, n-C14:1) [cytosol] → ADP [cytosol] + H+ [cytosol] + Phosphate [cytosol] + Phosphatidylglycerol (ditetradec-7-enoyl, n-C14:1) [periplasm] | several | - | A4U42_RS14575 or msbA | -
Phosphatidylglycerol transport via ABC system (n-C16:0, periplasm) | ATP [cytosol] + H2O [cytosol] + Phosphatidylglycerol (dihexadecanoyl, n-C16:0) [cytosol] → ADP [cytosol] + H+ [cytosol] + Phosphate [cytosol] + Phosphatidylglycerol (dihexadecanoyl, n-C16:0) [periplasm] | several | - | A4U42_RS14575 or msbA | -
Phosphatidylglycerol transport via ABC system (n-C16:1, periplasm) | ATP [cytosol] + H2O [cytosol] + Phosphatidylglycerol (dihexadec-9-enoyl, n-C16:1) [cytosol] → ADP [cytosol] + H+ [cytosol] + Phosphate [cytosol] + Phosphatidylglycerol (dihexadec-9-enoyl, n-C16:1) [periplasm] | several | - | A4U42_RS14575 or msbA | -
Phosphatidylglycerol transport via ABC system (n-C18:0, periplasm) | ATP [cytosol] + H2O [cytosol] + Phosphatidylglycerol (dioctadecanoyl, n-C18:0) [cytosol] → ADP [cytosol] + H+ [cytosol] + Phosphate [cytosol] + Phosphatidylglycerol (dioctadecanoyl, n-C18:0) [periplasm] | several | - | A4U42_RS14575 or msbA | -
Phosphatidylglycerol transport via ABC system (n-C18:1, periplasm) | ATP [cytosol] + H2O [cytosol] + Phosphatidylglycerol (dioctadec-11-enoyl, n-C18:1) [cytosol] → ADP [cytosol] + H+ [cytosol] + Phosphate [cytosol] + Phosphatidylglycerol (dioctadec-11-enoyl, n-C18:1) [periplasm] | several | - | A4U42_RS14575 or msbA | -
Phosphatidylglycerophosphate transport via ABC system (n-C12:0, periplasm) | ATP [cytosol] + H2O [cytosol] + Phosphatidylglycerophosphate (didodecanoyl, n-C12:0) [cytosol] → ADP [cytosol] + H+ [cytosol] + Phosphate [cytosol] + Phosphatidylglycerophosphate (didodecanoyl, n-C12:0) [periplasm] | several | - | A4U42_RS14575 or msbA | -
Phosphatidylglycerophosphate transport via ABC system (n-C14:0, periplasm) | ATP [cytosol] + H2O [cytosol] + Phosphatidylglycerophosphate (ditetradecanoyl, n-C14:0) [cytosol] → ADP [cytosol] + H+ [cytosol] + Phosphate [cytosol] + Phosphatidylglycerophosphate (ditetradecanoyl, n-C14:0) [periplasm] | several | - | A4U42_RS14575 or msbA | -
Phosphatidylglycerophosphate transport via ABC system (n-C14:1, periplasm) | ATP [cytosol] + H2O [cytosol] + Phosphatidylglycerophosphate (ditetradec-7-enoyl, n-C14:1) [cytosol] → ADP [cytosol] + H+ [cytosol] + Phosphate [cytosol] + Phosphatidylglycerophosphate (ditetradec-7-enoyl, n-C14:1) [periplasm] | several | - | A4U42_RS14575 or msbA | -
Phosphatidylglycerophosphate transport via ABC system (n-C16:0, periplasm) | ATP [cytosol] + H2O [cytosol] + Phosphatidylglycerophosphate (dihexadecanoyl, n-C16:0) [cytosol] → ADP [cytosol] + H+ [cytosol] + Phosphate [cytosol] + Phosphatidylglycerophosphate (dihexadecanoyl, n-C16:0) [periplasm] | several | - | A4U42_RS14575 or msbA | -
Phosphatidylglycerophosphate transport via ABC system (n-C16:1, periplasm) | ATP [cytosol] + H2O [cytosol] + Phosphatidylglycerophosphate (dihexadec-9-enoyl, n-C16:1) [cytosol] → ADP [cytosol] + H+ [cytosol] + Phosphate [cytosol] + Phosphatidylglycerophosphate (dihexadec-9-enoyl, n-C16:1) [periplasm] | several | - | A4U42_RS14575 or msbA | -
Phosphatidylglycerophosphate transport via ABC system (n-C18:0, periplasm) | ATP [cytosol] + H2O [cytosol] + Phosphatidylglycerophosphate (dioctadecanoyl, n-C18:0) [cytosol] → ADP [cytosol] + H+ [cytosol] + Phosphate [cytosol] + Phosphatidylglycerophosphate (dioctadecanoyl, n-C18:0) [periplasm] | several | - | A4U42_RS14575 or msbA | -
Phosphatidylglycerophosphate transport via ABC system (n-C18:1, periplasm) | ATP [cytosol] + H2O [cytosol] + Phosphatidylglycerophosphate (dioctadec-11-enoyl, n-C18:1) [cytosol] → ADP [cytosol] + H+ [cytosol] + Phosphate [cytosol] + Phosphatidylglycerophosphate (dioctadec-11-enoyl, n-C18:1) [periplasm] | several | - | A4U42_RS14575 or msbA | -
L-phenylalanine reversible transport via proton symport (periplasm) | H+ [periplasm] + L-Phenylalanine [periplasm] ⇌ H+ [cytosol] + L-Phenylalanine [cytosol] | several | - | A4U42_RS05390 or A4U42_RS08205 or yddG | -
Pantothenate sodium symporter (periplasm) | Sodium [periplasm] + (R)-Pantothenate [periplasm] → Sodium [cytosol] + (R)-Pantothenate [cytosol] | several | - | panF | -
Propanal transport via channel (periplasm) | Propanal [cytosol] ⇌ Propanal [periplasm] | several | - | - | -
Na+/Propionate symporter (periplasm) | Sodium [periplasm] + Propionate (n-C3:0) [periplasm] → Sodium [cytosol] + Propionate (n-C3:0) [cytosol] | several | - | putP | -
3-phenylpropionate transport via proton symport, reversible (periplasm) | H+ [periplasm] + Phenylpropanoate [periplasm] ⇌ H+ [cytosol] + Phenylpropanoate [cytosol] | several | - | A4U42_RS03225 | -
L-proline transport via ABC system (periplasm) | ATP [cytosol] + H2O [cytosol] + L-Proline [periplasm] → ADP [cytosol] + H+ [cytosol] + Phosphate [cytosol] + L-Proline [cytosol] | several | - | (proV and proW and proX) or (A4U42_RS10430 and A4U42_RS10415 and A4U42_RS10425 and WP_080643286.1) | -
L-proline reversible transport via proton symport (periplasm) | H+ [periplasm] + L-Proline [periplasm] ⇌ H+ [cytosol] + L-Proline [cytosol] | several | - | A4U42_RS05830 or proY | -
L-Prolinylglycine (Pro-Gly) transport via ABC system (periplasm) | ATP [cytosol] + H2O [cytosol] + L-Prolinylglycine [periplasm] → ADP [cytosol] + H+ [cytosol] + Phosphate [cytosol] + L-Prolinylglycine [cytosol] | several | - | WP_013315805.1 and dppD and dppC and dppB and dppA | -
Na+/Proline-L symporter (periplasm) | Sodium [periplasm] + L-Proline [periplasm] → Sodium [cytosol] + L-Proline [cytosol] | several | - | putP | -
Putrescine transport via ABC system (periplasm) | ATP [cytosol] + H2O [cytosol] + Putrescine [periplasm] → ADP [cytosol] + H+ [cytosol] + Phosphate [cytosol] + Putrescine [cytosol] | several | 3.6.3.31 | A4U42_RS20820 or (potF and potG and WP_022633315.1 and potI) or (potF and WP_022633315.1 and potI and A4U42_RS04990) or (A4U42_RS19815 and A4U42_RS20795 and A4U42_RS20800 and A4U42_RS20790) | -
Putrescine transport in via proton symport | H+ [periplasm] + Putrescine [periplasm] → H+ [cytosol] + Putrescine [cytosol] | several | - | A4U42_RS18745 | -
Pyridoxamine import | Pyridoxamine [periplasm] → Pyridoxamine [cytosol] | several | - | - | -
D-ribose transport via ABC system (periplasm) | ATP [cytosol] + H2O [cytosol] + D-Ribose [periplasm] → ADP [cytosol] + H+ [cytosol] + Phosphate [cytosol] + D-Ribose [cytosol] | several | 3.6.3.17 | A4U42_RS12950 or (ytfQ and ytfR and yjfF and WP_071598646.1) or (A4U42_RS11325 and A4U42_RS12950 and rbsD and A4U42_RS12955) or (rbsB and rbsC and rbsA and rbsD) | -
L-rhamnose transport via proton symport (periplasm) | H+ [periplasm] + L-Rhamnose [periplasm] → H+ [cytosol] + L-Rhamnose [cytosol] | several | - | - | -
Salmochelin S4 transport via ABC system periplasm | ATP [cytosol] + H2O [cytosol] + Salmochelin-S4 [cytosol] → ADP [cytosol] + H+ [cytosol] + Phosphate [cytosol] + Salmochelin-S4 [periplasm] | several | - | WP_026594434.1 | -
Salicin transport via PEPPyr  periplasm | Phosphoenolpyruvate [cytosol] + Salicin [periplasm] → Pyruvate [cytosol] + Salicin 6-phosphate [cytosol] | several | - | - | -
L-serine reversible transport via proton symport (periplasm) | H+ [periplasm] + L-Serine [periplasm] ⇌ H+ [cytosol] + L-Serine [cytosol] | several | - | A4U42_RS02720 | -
Shikimate transport in via proton symport (periplasm) | H+ [periplasm] + Shikimate [periplasm] → H+ [cytosol] + Shikimate [cytosol] | several | - | A4U42_RS08370 | -
Spermidine transport via ABC system (periplasm) | ATP [cytosol] + H2O [cytosol] + Spermidine [periplasm] → ADP [cytosol] + H+ [cytosol] + Phosphate [cytosol] + Spermidine [cytosol] | several | 3.6.3.31 | A4U42_RS19815 and A4U42_RS20795 and A4U42_RS20800 and A4U42_RS20790 | -
Sucrose transport via PEP:Pyr  (periplasm) | Phosphoenolpyruvate [cytosol] + Sucrose [periplasm] → Pyruvate [cytosol] + Sucrose 6-phosphate [cytosol] | several | - | A4U42_RS10950 | -
Sulfoacetate transport via ABC system (periplasm) | ATP [cytosol] + H2O [cytosol] + Sulfoacetate [periplasm] → ADP [cytosol] + H+ [cytosol] + Phosphate [cytosol] + Sulfoacetate [cytosol] | several | - | A4U42_RS00720 and ssuC and ssuB | -
D-tartrate transport via proton symport (3 H) (periplasm) | 3 H+ [periplasm] + D-tartrate [periplasm] → 3 H+ [cytosol] + D-tartrate [cytosol] | several | - | A4U42_RS16650 | -
Taurine transport via ABC system (periplasm) | ATP [cytosol] + H2O [cytosol] + Taurine [periplasm] → ADP [cytosol] + H+ [cytosol] + Phosphate [cytosol] + Taurine [cytosol] | several | 3.6.3.36 | ssuC and ssuB and WP_099048996.1 | -
Thiamine transport via ABC system (periplasm) | ATP [cytosol] + H2O [cytosol] + Thiamin [periplasm] → ADP [cytosol] + H+ [cytosol] + Phosphate [cytosol] + Thiamin [cytosol] | several | - | thiB and thiP and thiQ | -
Thymidine transport in via proton symport (periplasm) | H+ [periplasm] + Thymidine [periplasm] ⇌ H+ [cytosol] + Thymidine [cytosol] | several | - | A4U42_RS02865 | -
L-tryptophan reversible transport via proton symport (periplasm) | H+ [periplasm] + L-Tryptophan [periplasm] ⇌ H+ [cytosol] + L-Tryptophan [cytosol] | several | - | A4U42_RS05390 or yddG | -
L-tyrosine reversible transport via proton symport (periplasm) | H+ [periplasm] + L-Tyrosine [periplasm] ⇌ H+ [cytosol] + L-Tyrosine [cytosol] | several | - | A4U42_RS05390 or A4U42_RS08205 or yddG | -
Uracil transport in via proton symport (periplasm) | H+ [periplasm] + Uracil [periplasm] → H+ [cytosol] + Uracil [cytosol] | several | - | uraA | -
Urea transport via facilitate diffusion (periplasm) | Urea [periplasm] ⇌ Urea [cytosol] | several | - | A4U42_RS07905 | -
Uridine transport in via proton symport (periplasm) | H+ [periplasm] + Uridine [periplasm] ⇌ H+ [cytosol] + Uridine [cytosol] | several | - | A4U42_RS02865 | -
L-valine transport via ABC system (periplasm) | ATP [cytosol] + H2O [cytosol] + L-Valine [periplasm] → ADP [cytosol] + H+ [cytosol] + Phosphate [cytosol] + L-Valine [cytosol] | several | - | (A4U42_RS10430 and A4U42_RS10415 and A4U42_RS10425 and WP_080643286.1) or (livG and urtB and livF and A4U42_RS08115 and A4U42_RS08125) or (livG and livF and A4U42_RS08115 and livH and A4U42_RS08125) | -
L-valine reversible transport via proton symport (periplasm) | H+ [periplasm] + L-Valine [periplasm] ⇌ H+ [cytosol] + L-Valine [cytosol] | several | - | brnQ or (ygaH and WP_099048986.1) | -
Xanthine transport in via proton symport (periplasm) | H+ [periplasm] + Xanthine [periplasm] → H+ [cytosol] + Xanthine [cytosol] | several | - | A4U42_RS08620 | -
D-xylose transport via ABC system (periplasm) | ATP [cytosol] + H2O [cytosol] + D-Xylose [periplasm] → ADP [cytosol] + H+ [cytosol] + Phosphate [cytosol] + D-Xylose [cytosol] | several | - | xylF and A4U42_RS09470 and xylH | -
D-xylose transport in via proton symport (periplasm) | H+ [periplasm] + D-Xylose [periplasm] → H+ [cytosol] + D-Xylose [cytosol] | several | - | A4U42_RS12735 | -
L-arabinose transport via ABC system (periplasm) | ATP [cytosol] + H2O [cytosol] + L-Arabinose [periplasm] → ADP [cytosol] + L-Arabinose [cytosol] + H+ [cytosol] + Phosphate [cytosol] | several | 3.6.3.17 | A4U42_RS19520 and araH and araG | -
L-arabinose transport via proton antiport (periplasm) | L-Arabinose [cytosol] + H+ [periplasm] → H+ [cytosol] + L-Arabinose [periplasm] | several | - | A4U42_RS18215 | -
L-arginine transport via ABC system (periplasm) | ATP [cytosol] + H2O [cytosol] + L-Arginine [periplasm] → ADP [cytosol] + L-Arginine [cytosol] + H+ [cytosol] + Phosphate [cytosol] | several | 3.6.3.21 | (A4U42_RS20745 and A4U42_RS04210) or (hisP and A4U42_RS01980 and A4U42_RS01985) or (A4U42_RS10430 and A4U42_RS10415 and A4U42_RS10425 and WP_080643286.1) or (artM and artJ and WP_022633324.1 and artQ) or (A4U42_RS01650 and hisP and A4U42_RS01980 and A4U42_RS01985) or (hisP and A4U42_RS01980 and A4U42_RS01985 and A4U42_RS01990) or (A4U42_RS18430 and artM and artJ and WP_022633324.1 and artQ) | -
Arginine/agmatine antiport (periplasm) | Agmatine [cytosol] + L-Arginine [periplasm] ⇌ L-Arginine [cytosol] + Agmatine [periplasm] | several | - | yjeH | -
L-arginine transport out via proton antiport (cytoplasm to periplasm) | L-Arginine [cytosol] + H+ [periplasm] → H+ [cytosol] + L-Arginine [periplasm] | several | - | A4U42_RS11275 | -
L-cysteine export via ABC system (cytoplasm to periplasm) | ATP [cytosol] + L-Cysteine [cytosol] + H2O [cytosol] → ADP [cytosol] + H+ [cytosol] + Phosphate [cytosol] + L-Cysteine [periplasm] | several | 3.6.3.21 | cydC and cydD | -
L-cysteine uptake via ABC system (periplasm) | ATP [cytosol] + H2O [cytosol] + L-Cysteine [periplasm] → ADP [cytosol] + L-Cysteine [cytosol] + H+ [cytosol] + Phosphate [cytosol] | several | 3.6.3.21 | A4U42_RS07525 and A4U42_RS14885 and A4U42_RS06910 | -
L-cysteine export via facilitated transport | L-Cysteine [cytosol] → L-Cysteine [periplasm] | several | - | A4U42_RS07000 or A4U42_RS08270 | -
D-arabinose transport via ABC system (periplasm) | ATP [cytosol] + H2O [cytosol] + D Arabinose [periplasm] → ADP [cytosol] + H+ [cytosol] + Phosphate [cytosol] + D Arabinose [cytosol] | several | - | (A4U42_RS19520 and araH and bioH) or (A4U42_RS19520 and araH and araG) | -
D-arabinose transport via proton antiport (periplasm) | H+ [periplasm] + D Arabinose [cytosol] → H+ [cytosol] + D Arabinose [periplasm] | several | - | A4U42_RS18215 or cra | -
D-arabinose transport via proton symport (periplasm) | H+ [periplasm] + D Arabinose [periplasm] → H+ [cytosol] + D Arabinose [cytosol] | several | - | A4U42_RS11110 | -
Formate transport via proton symport (uptake only, periplasm) | Formate [periplasm] + H+ [periplasm] → Formate [cytosol] + H+ [cytosol] | several | - | focA | -
Formate transport via diffusion (cytoplasm to periplasm) | Formate [cytosol] → Formate [periplasm] | several | - | focA | -
Glutathione export via ABC system (cytoplasm to periplasm) | ATP [cytosol] + Reduced glutathione [cytosol] + H2O [cytosol] → ADP [cytosol] + H+ [cytosol] + Phosphate [cytosol] + Reduced glutathione [periplasm] | several | - | A4U42_RS14580 or (cydC and cydD) | -
Reduced glutathione via ABC system (periplasm) | ATP [cytosol] + H2O [cytosol] + Reduced glutathione [periplasm] → ADP [cytosol] + Reduced glutathione [cytosol] + H+ [cytosol] + Phosphate [cytosol] | several | - | A4U42_RS09800 and A4U42_RS09805 and A4U42_RS09810 and A4U42_RS09815 | -
Lactose transport via proton aniport (periplasm) | Lactose [cytosol] + H+ [periplasm] → H+ [cytosol] + Lactose [periplasm] | several | - | A4U42_RS18170 or A4U42_RS18215 | -
Lactose transport via proton symport (periplasm) | H+ [periplasm] + Lactose [periplasm] ⇌ H+ [cytosol] + Lactose [cytosol] | several | - | A4U42_RS16885 | -
L-lysine transport via ABC system (periplasm) | ATP [cytosol] + H2O [cytosol] + L-Lysine [periplasm] → ADP [cytosol] + H+ [cytosol] + L-Lysine [cytosol] + Phosphate [cytosol] | several | 3.6.3.21 | (A4U42_RS20745 and A4U42_RS04210) or (hisP and A4U42_RS01980 and A4U42_RS01985) or (A4U42_RS01650 and hisP and A4U42_RS01980 and A4U42_RS01985) or (hisP and A4U42_RS01980 and A4U42_RS01985 and A4U42_RS01990) or (A4U42_RS02635 and A4U42_RS02640 and A4U42_RS02645 and A4U42_RS02650) | -
L-lysine transport out via proton antiport (cytoplasm to periplasm) | L-Lysine [cytosol] + H+ [periplasm] → H+ [cytosol] + L-Lysine [periplasm] | several | - | A4U42_RS11275 or A4U42_RS12485 | -
L-lysine transport in via proton symport (periplasm) | H+ [periplasm] + L-Lysine [periplasm] → H+ [cytosol] + L-Lysine [cytosol] | several | - | A4U42_RS18210 | -
Melibiose transport in via symport (periplasm) | H+ [periplasm] + Melibiose [periplasm] → H+ [cytosol] + Melibiose [cytosol] | several | - | A4U42_RS12735 or A4U42_RS04530 | -
Melibiose transport in via antiport (periplasm) | Melibiose [cytosol] + H+ [periplasm] → H+ [cytosol] + Melibiose [periplasm] | several | - | A4U42_RS18215 | -
L-threonine transport via ABC system (periplasm) | ATP [cytosol] + H2O [cytosol] + L-Threonine [periplasm] → ADP [cytosol] + H+ [cytosol] + Phosphate [cytosol] + L-Threonine [cytosol] | several | - | (livG and urtB and livF and A4U42_RS08115 and A4U42_RS08125) or (livG and livF and A4U42_RS08115 and livH and A4U42_RS08125) | -
L-threonine efflux transport via proton antiport (periplasm) | L-Threonine [cytosol] + H+ [periplasm] → H+ [cytosol] + L-Threonine [periplasm] | several | - | rhtA or rhtC | -

Subsystem: Transport, Inner Membrane